Organism: Clostridium frigidicarnis. Proteins placed by automatic annotation (unreviewed entries).

Sub-pathway: L-ornithine and urea from L-arginine
Step 1 of 1: arginase (EC 3.5.3.1). Genes: SAMN04488528_10192 (A0A1I0ZA33)
  L-arginine + H2O = urea + L-ornithine [RHEA:20569]

Pathway: urea cycle (nitrogen metabolism) in Clostridium frigidicarnis.
